# Hematopoietic cell lineage - Prionailurus viverrinus (fishing cat)
KEGG pathway pviv04640
Organism: Prionailurus viverrinus (fishing cat) (Eukaryotes > Animals > Mammals > Carnivora)
The steps and any description are KEGG's general ones. This genome's genes are matched to them by orthology.
Class: Organismal Systems > Immune system

## Genes
* DNTT (125147611): DNA nucleotidylexotransferase [K00977; EC 2.7.7.31]
* CD38 (125164260): ADP-ribosyl cyclase 1 [K01242; EC 3.2.2.6, 2.4.99.20]
* MME (125175714): neprilysin [K01389; EC 3.4.24.11]
* TNF (125165327): tumor necrosis factor [K03156]
* CD55 (125155266): complement decay-accelerating factor isoform X1 [K04006]
* CD59 (125176244): CD59 glycoprotein [K04008]
* CR1L (125155671): complement component receptor 1-like protein isoform X1 [K04011]
* CR2 (125155670): complement receptor type 2 isoform X1 [K04012]
* IL1A (125162334): interleukin-1 alpha [K04383]
* IL1R1 (125162886): interleukin-1 receptor type 1 isoform X1 [K04386]
* IL1R2 (125161499): interleukin-1 receptor type 2 isoform X1 [K04387]
* CD14 (125166669): monocyte differentiation antigen CD14 [K04391]
* IL1B (125162335): interleukin-1 beta [K04519]
* IL3RA (125159255): interleukin-3 receptor subunit alpha isoform X1 [K04737]
* IL6R (125155265): interleukin-6 receptor subunit alpha [K05055]
* IL11RA (125150080): interleukin 11 receptor alpha [K05056]
* CSF3R (125173804): granulocyte colony-stimulating factor receptor isoform X1 [K05061]
* 125159257: granulocyte-macrophage colony-stimulating factor receptor subunit alpha-like [K05066]
* 125159270: granulocyte-macrophage colony-stimulating factor receptor subunit alpha-like isoform X1 [K05066]
* IL5RA (125160213): interleukin-5 receptor subunit alpha [K05067]
* IL2RA (125170257): interleukin-2 receptor subunit alpha isoform X1 [K05068]
* IL4R (125154127): interleukin-4 receptor subunit alpha [K05071]
* IL7R (125172581): interleukin-7 receptor subunit alpha isoform X1 [K05072]
* IL9R (125154840): interleukin 9 receptor [K05073]
* EPOR (125160158): erythropoietin receptor isoform X1 [K05079]
* CSF1R (125174524): macrophage colony-stimulating factor 1 receptor [K05090; EC 2.7.10.1]
* KIT (125164043): mast/stem cell growth factor receptor Kit isoform X1 [K05091; EC 2.7.10.1]
* FLT3 (125175495): receptor-type tyrosine-protein kinase FLT3 isoform X1 [K05092; EC 2.7.10.1]
* IL6 (125152182): interleukin-6 isoform X1 [K05405]
* IL11 (125152891): interleukin 11 [K05417]
* CSF3 (125158446): granulocyte colony-stimulating factor [K05423]
* CSF2 (125164229): granulocyte-macrophage colony-stimulating factor [K05427]
* IL5 (125160828): interleukin-5 [K05428]
* IL4 (125171069): interleukin-4 [K05430]
* IL7 (125156710): interleukin-7 isoform X1 [K05431]
* EPO (125153971): LOW QUALITY PROTEIN: erythropoietin [K05437]
* CSF1 (125172928): macrophage colony-stimulating factor 1 isoform X1 [K05453]
* FLT3LG (125152992): fms-related tyrosine kinase 3 ligand isoform X1 [K05454]
* KITLG (125170205): kit ligand [K05461]
* CD44 (125147105): CD44 antigen isoform X1 [K06256]
* CD36 (125160701): platelet glycoprotein 4 [K06259]
* GP5 (125175695): platelet glycoprotein V [K06260]
* GP1BA (125151819): platelet glycoprotein Ib alpha chain [K06261]
* GP1BB (125149539): platelet glycoprotein Ib beta chain [K06262]
* GP9 (125160215): platelet glycoprotein IX [K06263]
* 125155333: T-cell surface glycoprotein CD1 [K06448]
* 125155334: T-cell surface glycoprotein CD1 [K06448]
* 125155349: T-cell surface glycoprotein CD1 [K06448]
* 125155361: T-cell surface glycoprotein CD1 [K06448]
* 125155385: T-cell surface glycoprotein CD1 [K06448]
* 125155386: T-cell surface glycoprotein CD1 [K06448]
* 125155420: T-cell surface glycoprotein CD1 [K06448]
* 125155612: T-cell surface glycoprotein CD1 [K06448]
* 125155613: T-cell surface glycoprotein CD1 [K06448]
* 125155732: T-cell surface glycoprotein CD1 [K06448]
* 125155733: T-cell surface glycoprotein CD1 [K06448]
* CD1D (125155831): antigen-presenting glycoprotein CD1d [K06448]
* CD2 (125173375): T-cell surface antigen CD2 [K06449]
* 125176525: T-cell surface glycoprotein CD3 delta chain isoform X1 [K06450]
* 125176523: T-cell surface glycoprotein CD3 epsilon chain [K06451]
* 125176524: T-cell surface glycoprotein CD3 gamma chain [K06452]
* CD4 (125169796): T-cell surface glycoprotein CD4 isoform X1 [K06454]
* CD5 (125176184): T-cell surface glycoprotein CD5 [K06455]
* CD7 (125152146): T-cell surface glycoprotein CD7 [K06457]
* CD8A (125161611): T-cell surface glycoprotein CD8 alpha chain isoform X1 [K06458]
* CD8B (125161612): T-cell surface glycoprotein CD8 beta chain [K06459]
* CD9 (125170400): CD9 antigen [K06460]
* ITGAM (125154610): integrin alpha-M isoform X1 [K06461]
* CD19 (125154769): B-lymphocyte antigen CD19 isoform X1 [K06465]
* MS4A1 (125176647): B-lymphocyte antigen CD20 isoform X1 [K06466]
* CD22 (125153526): B-cell receptor CD22 isoform X1 [K06467]
* FCER2 (125160734): low affinity immunoglobulin epsilon Fc receptor isoform X1 [K06468]
* 125152945: CD33 antigen [K06473]
* CD34 (125155345): CD34 antigen [K06474]
* CD37 (125152829): leukocyte antigen CD37 isoform X1 [K06475]
* ITGA2B (125158705): integrin alpha-IIb isoform X1 [K06476]
* ITGA1 (125148667): integrin alpha-1 isoform X1 [K06480]
* ITGA2 (125172671): integrin alpha-2 isoform X1 [K06481]
* ITGA3 (125158524): integrin alpha-3 [K06482]
* ITGA4 (125172067): integrin alpha-4 isoform X1 [K06483]
* ITGA5 (125170000): integrin alpha-5 [K06484]
* ITGA6 (125171916): integrin alpha-6 isoform X1 [K06485]
* ITGB3 (125152049): integrin beta-3 [K06493]
* FCGR1A (125159527): high affinity immunoglobulin gamma Fc receptor I [K06498]
* TFRC (125174624): transferrin receptor protein 1 [K06503]
* GYPA (125164557): glycophorin-A isoform X1 [K06575]
* 125165363: HLA class II histocompatibility antigen, DM beta chain isoform X1 [K06752]
* 125165364: HLA class II histocompatibility antigen, DM alpha chain isoform X1 [K06752]
* 125165420: DLA class II histocompatibility antigen, DR-1 beta chain-like [K06752]
* 125165421: HLA class II histocompatibility antigen, DR alpha chain-like [K06752]
* 125165749: DLA class II histocompatibility antigen, DR-1 beta chain [K06752]
* 125165819: HLA class II histocompatibility antigen, DO alpha chain [K06752]
* 125165820: LOW QUALITY PROTEIN: HLA class II histocompatibility antigen, DP beta 1 chain-like [K06752]
* 125165821: LOW QUALITY PROTEIN: HLA class II histocompatibility antigen, DP alpha 1 chain [K06752]
* 125165833: DLA class II histocompatibility antigen, DR-1 beta chain-like [K06752]
* 125166246: HLA class II histocompatibility antigen, DO beta chain-like isoform X1 [K06752]
* 125166290: HLA class II histocompatibility antigen, DR alpha chain-like [K06752]
* 125166723: HLA class II histocompatibility antigen, DR alpha chain [K06752]
* THPO (125174575): thrombopoietin [K06854]
* 125168154: immunoglobulin heavy chain [K06856]
* 125168156: immunoglobulin heavy chain [K06856]
* ANPEP (125167931): aminopeptidase N [K11140; EC 3.4.11.2]
